# Protein translocation > chloroplast > inner envelope TIC translocation system > AAA-ATPase motor complex > regulatory component YCF2

Organism: Manihot esculenta
Source: MapMan bin assignment (MapMan store resource 540)

Genes assigned to this bin (2):
- ycf2 (Ycf2)
- manes.18g102300

Identifier: 23.1.3.4.2
Parent bin: Protein translocation > chloroplast > inner envelope TIC translocation system > AAA-ATPase motor complex
